A KEGG organism pathway
Organism: Pseudoxanthomonas sp. SE1 (Prokaryotes > Bacteria > other Gammaproteobacteria > Pseudoxanthomonas)
The steps and any description are KEGG's general ones. This genome's genes are matched to them by orthology.
Only part of this genome's gene assignments is listed here.

Reaction sequence 1 (genes listed for only part of it)
1. Chorismate <=> 4-Hydroxybenzoate. 4-Hydroxybenzoate + Pyruvate <=> Chorismate (R01302, EC 4.1.3.40). Catalysed by chorismate lyase / 3-hydroxybenzoate synthase: OY559_18855.
2. 4-Hydroxybenzoate + all-trans-Polyprenyl diphosphate => 4-Hydroxy-3-polyprenylbenzoate. all-trans-Polyprenyl diphosphate + 4-Hydroxybenzoate <=> 4-Hydroxy-3-polyprenylbenzoate + Diphosphate (R05000, EC 2.5.1.39). Catalysed by 4-hydroxybenzoate polyprenyltransferase: ubiA (OY559_19355).
3. 4-Hydroxy-3-polyprenylbenzoate => 2-Polyprenylphenol. Reaction R04985.
4. 2-Polyprenylphenol => 2-Polyprenyl-6-hydroxyphenol. Reaction R08768.
5. 2-Polyprenyl-6-hydroxyphenol => 2-Polyprenyl-6-methoxyphenol. 2-Polyprenyl-6-hydroxyphenol + S-Adenosyl-L-methionine <=> 2-Polyprenyl-6-methoxyphenol + S-Adenosyl-L-homocysteine (R08769, EC 2.1.1.222). Catalysed by 2-polyprenyl-6-hydroxyphenyl methylase / 3-demethylubiquinone-9 3-methyltransferase: ubiG (OY559_08005).
6. 2-Polyprenyl-6-methoxyphenol => 2-Methoxy-6-all-trans-polyprenyl-1,4-benzoquinol. 2-Polyprenyl-6-methoxyphenol + Oxygen <=> 2-Methoxy-6-all-trans-polyprenyl-1,4-benzoquinol + H2O (R12658, EC 1.14.13.-). Catalysed by 2-octaprenyl-6-methoxyphenol hydroxylase: ubiH (OY559_15225).
7. 2-Methoxy-6-all-trans-polyprenyl-1,4-benzoquinol => 5-Methoxy-2-methyl-3-(all-trans-polyprenyl)benzene-1,4-diol. S-Adenosyl-L-methionine + 2-Methoxy-6-all-trans-polyprenyl-1,4-benzoquinol <=> S-Adenosyl-L-homocysteine + 5-Methoxy-2-methyl-3-(all-trans-polyprenyl)benzene-1,4-diol (R09737, EC 2.1.1.201). Catalysed by demethylmenaquinone methyltransferase / 2-methoxy-6-polyprenyl-1,4-benzoquinol methylase: ubiE (OY559_02450).
8. 5-Methoxy-2-methyl-3-(all-trans-polyprenyl)benzene-1,4-diol => 3-Demethylubiquinol. 5-Methoxy-2-methyl-3-(all-trans-polyprenyl)benzene-1,4-diol + Reduced acceptor + Oxygen <=> 3-Demethylubiquinol + Acceptor + H2O (R12067, EC 1.14.99.60). Catalysed by 3-demethoxyubiquinol 3-hydroxylase: OY559_15220; 3-demethoxyubiquinol 3-hydroxylase: coq7 (OY559_03410), OY559_13380.
9. 3-Demethylubiquinol => Ubiquinol. S-Adenosyl-L-methionine + 3-Demethylubiquinol <=> S-Adenosyl-L-homocysteine + Ubiquinol (R12657, EC 2.1.1.64). Catalysed by 2-polyprenyl-6-hydroxyphenyl methylase / 3-demethylubiquinone-9 3-methyltransferase: ubiG.

Further reactions
  1,4-Dihydroxy-2-naphthoyl-CoA => 1,4-Dihydroxy-2-naphthoate. 1,4-Dihydroxy-2-naphthoyl-CoA + H2O <=> 1,4-Dihydroxy-2-naphthoate + CoA (R07262, EC 3.1.2.28). Catalysed by 1,4-dihydroxy-2-naphthoyl-CoA hydrolase: OY559_00660.
  Demethylmenaquinol => Menaquinol. Demethylmenaquinol + S-Adenosyl-L-methionine <=> Menaquinol + S-Adenosyl-L-homocysteine (R09736, EC 2.1.1.163). Catalysed by demethylmenaquinone methyltransferase / 2-methoxy-6-polyprenyl-1,4-benzoquinol methylase: ubiE.
  Phylloquinone => Phylloquinol. Phylloquinone + NADH + H+ <=> Phylloquinol + NAD+ (R03816, EC 1.6.5.2). Catalysed by NAD(P)H dehydrogenase (quinone): wrbA (OY559_12990), wrbA (OY559_14980); NAD(P)H dehydrogenase (quinone): OY559_09020.
  Links 2-Polyprenyl-3-methyl-6-methoxy-1,4-benzoquinone and 2-Polyprenyl-3-methyl-5-hydroxy-6-methoxy-1,4-benzoquinone. 2-Polyprenyl-3-methyl-6-methoxy-1,4-benzoquinone + Reduced acceptor + Oxygen <=> 2-Polyprenyl-3-methyl-5-hydroxy-6-methoxy-1,4-benzoquinone + Acceptor + H2O (R08775, EC 1.14.13.-). Catalysed by 3-demethoxyubiquinol 3-hydroxylase: OY559_15220; 3-demethoxyubiquinol 3-hydroxylase: coq7, OY559_13380.
  Menaquinone => Menaquinol. Menaquinone + H+ + NADH <=> Menaquinol + NAD+ (R02964, EC 1.6.5.2). Catalysed by NAD(P)H dehydrogenase (quinone): wrbA; NAD(P)H dehydrogenase (quinone): OY559_09020.
  3-(4-Hydroxyphenyl)pyruvate => Homogentisate. 3-(4-Hydroxyphenyl)pyruvate + Oxygen <=> Homogentisate + CO2 (R02521, EC 1.13.11.27). Catalysed by 4-hydroxyphenylpyruvate dioxygenase: hppD (OY559_03175).
  2-Polyprenyl-6-methoxyphenol + Oxygen <=> 2-Polyprenyl-6-methoxy-1,4-benzoquinone + H2O (R08773, EC 1.14.13.-). Catalysed by 2-octaprenyl-6-methoxyphenol hydroxylase: ubiH.
  2-Polyprenyl-6-methoxy-1,4-benzoquinone + S-Adenosyl-L-methionine <=> 2-Polyprenyl-3-methyl-6-methoxy-1,4-benzoquinone + S-Adenosyl-L-homocysteine (R08774). Catalysed by demethylmenaquinone methyltransferase / 2-methoxy-6-polyprenyl-1,4-benzoquinol methylase: ubiE.

Name of this pathway: Ubiquinone and other terpenoid-quinone biosynthesis - Pseudoxanthomonas sp. SE1
KEGG pathway psse00130
Class: Metabolism > Metabolism of cofactors and vitamins

Ubiquinone (UQ), also called coenzyme Q, and plastoquinone (PQ) are electron carriers in oxidative phosphorylation and photosynthesis, respectively. The quinoid nucleus of ubiquinone is derived from the shikimate pathway; 4-hydroxybenzoate is directly formed from chorismate in bacteria, while it can be formed from either chorismate or tyrosine in yeast. The following biosynthesis of terpenoid moiety involves reactions of prenylation, decarboxylation, and three hydroxylations alternating with three methylations. The order of these reactions are somewhat different between bacteria and yeast. Phylloquinone (vitamin K1), menaquinone (vitamin K2), and tocopherol (vitamin E) are fat-soluble vitamins. Phylloquinone is a compound present in all photosynthetic plants serving as a cofactor for photosystem I-mediated electron transport. Menaquinone is an obligatory component of the electron-transfer pathway in bacteria.
